# Protein homeostasis > ubiquitin-proteasome system > membrane-associated protein degradation > inner nuclear membrane-associated protein degradation (INMAD)

Organism: Elaeis guineensis
Source: MapMan bin assignment (PLAZA 5.0)

Protein homeostasis > ubiquitin-proteasome system > membrane-associated protein degradation > inner nuclear membrane-associated protein degradation (INMAD) > substrate-to-CDC48 bridging factor (PUX3/4/5) (2):
p5.00_sc00004_p0033 p5.00_sc00005_p0081

Identifier: 19.2.4.5
Parent bin: Protein homeostasis > ubiquitin-proteasome system > membrane-associated protein degradation
Child terms with annotated genes: Protein homeostasis > ubiquitin-proteasome system > membrane-associated protein degradation > inner nuclear membrane-associated protein degradation (INMAD) > substrate-to-CDC48 bridging factor (PUX3/4/5) (2)
